Selenocysteinyl-tRNA(Sec) biosynthesis in Prosthecodimorpha hirschii

Class: Aminoacyl-tRNA biosynthesis. Proteins placed by automatic annotation (unreviewed entries).

Sub-pathway: L-seryl-tRNA(Sec) from L-serine and tRNA(Sec)
Step 1 of 1: serine--tRNA ligase (EC 6.1.1.11). Genes: serS (ABB55_01230, A0A0P6VZ85)
  tRNA(Sec) + L-serine + ATP = L-seryl-tRNA(Sec) + AMP + diphosphate + H(+) [RHEA:42580]
  tRNA(Ser) + L-serine + ATP = L-seryl-tRNA(Ser) + AMP + diphosphate + H(+) [RHEA:12292]
